Target: Coil
Organism: Mus musculus (translated from human by orthology)
Evidence: text mining, prediction, high-throughput screens or automatic expansion of pathway diagrams; not curated as such by hand
Identifier: E9Q284

Text-mined or predicted regulation:
1. Gsk3b (Glycogen synthase kinase-3 beta) acts on Coil [NetworKIN; PMID 17570479]
2. Mapk8 acts on Coil [NetworKIN; PMID 17570479]
3. Prkca acts on Coil [NetworKIN; PMID 17570479]
4. Transcription factors without a cited paper, each regulates transcription of Coil: Cebpa, E2f4, Esr1, Ets1, Fos, Foxa1, Gata2, Gata3, Hnf4a, Runx1, Stat1, Tfap2c [PAZAR, DoRothEA confidence D]; Ctcf [ARACNe-GTEx, ENCODE-proximal, JASPAR, PAZAR, DoRothEA confidence B]